# Apoptosis - fly - Harmonia axyridis (harlequin ladybird)
KEGG pathway haxr04214
Organism: Harmonia axyridis (harlequin ladybird) (Eukaryotes > Animals > Insects > Coleoptera)
Projected from a reference pathway through KEGG orthologs, so not all of it need apply to this organism.
Only part of this genome's gene assignments is listed here.
Class: Cellular Processes > Cell growth and death

[Interactions and regulation (reference wiring, genes placed by orthology)]
- EcR/usp induces expression of 123680059 [DRONC], Eip74EF, br and Eip93F.
- Eip93F induces expression of 123673629 [APAF1] and 123680059 [DRONC].
- br induces expression of 123680059 [DRONC].
- 123686482 [EIF2AK3] activates crc.
- 123673629 [APAF1] activates 123680059 [DRONC].
- Egfr activates Ras85D.
- Ras85D activates 123674467 [BRAF].
- 123674467 [BRAF] activates rl.
- Traf4 activates Ask1.
- Ask1 indirectly activates bsk.
- bsk activates Jra and kay by phosphorylation.
- kay induces expression of 123686372 [DUSP10].
- 123686372 [DUSP10] inhibits bsk.
- Jra induces expression of 123686372 [DUSP10].
- egr activates wgn.
- wgn activates Traf6.
- Traf6 activates the complex of Tab2 + 123682253 [MAP3K7].
- 123682253 [MAP3K7] activates 123676838 [MAP2K7] by phosphorylation.
- 123676838 [MAP2K7] activates bsk by phosphorylation.

[Genes]
- 123679691: nascent polypeptide-associated complex subunit beta [K01527]
- 123673629: apoptotic protease-activating factor [K02084]
- br (123681736): broad-complex core protein [K02174]
- Traf6 (123684096): TNF receptor-associated factor 6 [K03175; EC 2.3.2.27]
- eIF5 (123685413): translation initiation factor 5 [K03262]
- Egfr (123674227): epidermal growth factor receptor isoform X1 [K04361; EC 2.7.10.1]
- 123674467: raf homolog serine\/threonine-protein kinase Raf [K04365; EC 2.7.11.1]
- rl (123679756): mitogen-activated protein kinase 1 [K04371; EC 2.7.11.24]
- crc (123673608): cyclic AMP-dependent transcription factor ATF-4 [K04374]
- 123680061: caspase 8 [K04398; EC 3.4.22.61]
- Tab2 (123681721): TAK1-binding protein 2 [K04404]
- hpo (123686402): serine\/threonine-protein kinase 3 [K04412]
- Ask1 (123676840): mitogen-activated protein kinase kinase kinase 15 isoform X1 [K04426; EC 2.7.11.25]
- 123682253: mitogen-activated protein kinase kinase kinase 7-like [K04427; EC 2.7.11.25]
- 123676838: dual specificity mitogen-activated protein kinase kinase 7-like isoform X1 [K04431; EC 2.7.12.2]
- bsk (123682618): stress-activated protein kinase JNK isoform X1 [K04440; EC 2.7.11.24]
- Jra (123682153): transcription factor AP-1 [K04448]
- AIF (123685418): apoptosis-inducing factor 1 [K04727; EC 1.-.-.-]
- tefu (123676206): serine-protein kinase ATM isoform X1 [K04728; EC 2.7.11.1]
- 123679690: translocator protein [K05770]
- Marf (123681366): mitofusin 2 [K06030; EC 3.6.5.-]
- 123681979: serine\/threonine-protein kinase ATR-like [K06640; EC 2.7.11.1]
- 123675049: lamin B [K07611]
- Ras85D (123674785): GTPase KRas [K07827]
- Miro (123679918): mitochondrial Rho GTPase 1 [K07870; EC 3.6.5.-]
- wts (123676211): serine\/threonine-protein kinase Warts [K08791; EC 2.7.11.1]
- 123686482: eukaryotic translation initiation factor 2-alpha kinase-like isoform X1 [K08860; EC 2.7.11.1]
- kay (123671713): fos-like antigen, invertebrate [K09031]
- Eip74EF (123674528): E74-like factor 1/2/4 [K09428]
- Traf4 (123680271): TNF receptor-associated factor 4 [K09848]
- Bruce (123685642): baculoviral IAP repeat-containing protein 6 (apollon) [K10586; EC 2.3.2.23]
- usp (123678040): nuclear receptor subfamily 2 group B member 4 [K14030]
- EcR (123680800): ecdysone receptor [K14034]
- egr (123686081): eiger [K16678]
- wgn (123684413): wengen [K16679]
- sav (123670788): scaffold protein salvador [K16686]
- Drp1 (123678025): dynamin 1-like protein [K17065; EC 3.6.5.5]
- 123680059: caspase Dronc [K20009; EC 3.4.22.-]
- Eip93F (123681126): ecdysone-induced protein 93F, isoform B [K20015]
- 123686372: dual specificity protein phosphatase 10 [K20216; EC 3.1.3.16, 3.1.3.48]
- Parp1 (123672006): poly [ADP-ribose] polymerase 1 [K24070; EC 2.4.2.30]
